Protein lipoylation via endogenous pathway in Halomonas alimentaria

Class: Protein modification. Proteins placed by automatic annotation (unreviewed entries).

Sub-pathway: protein N(6)-(lipoyl)lysine from octanoyl-[acyl-carrier-protein]
Step 1 of 2: lipoyl(octanoyl) transferase (EC 2.3.1.181). Genes: lipB (GRB96_14440, A0A7X4W9Q1)
  octanoyl-[ACP] + L-lysyl-[protein] = N(6)-octanoyl-L-lysyl-[protein] + holo-[ACP] + H(+) [RHEA:17665]
Step 2 of 2: lipoyl synthase (EC 2.8.1.8). Genes: lipA (GRB96_14445, A0A7X4W737)
  [[Fe-S] cluster scaffold protein carrying a second [4Fe-4S](2+) cluster] + N(6)-octanoyl-L-lysyl-[protein] + 2 oxidized [2Fe-2S]-[ferredoxin] + 2 S-adenosyl-L-methionine + 4 H(+) = [[Fe-S] cluster scaffold protein] + N(6)-[(R)-dihydrolipoyl]-L-lysyl-[protein] + 4 Fe(3+) + 2 hydrogen sulfide + 2 5'-deoxyadenosine + 2 L-methionine + 2 reduced [2Fe-2S]-[ferredoxin] [RHEA:16585]
